L-threonine biosynthesis in Flavobacterium rivuli WB 3.3-2 = DSM 21788

Class: Amino-acid biosynthesis. Proteins placed by automatic annotation (unreviewed entries).

Sub-pathway: L-threonine from L-aspartate
Step 1 of 5: aspartate kinase (EC 2.7.2.4). Genes: Q765_07920 (A0A0A2M684)
  L-aspartate + ATP = 4-phospho-L-aspartate + ADP [RHEA:23776]
Step 1 of 5: aspartate kinase (EC 2.7.2.4); homoserine dehydrogenase (EC 1.1.1.3). Genes: Q765_10020 (A0A0A2ME32)
  L-aspartate + ATP = 4-phospho-L-aspartate + ADP [RHEA:23776]
  L-homoserine + NAD(+) = L-aspartate 4-semialdehyde + NADH + H(+) [RHEA:15757]
  L-homoserine + NADP(+) = L-aspartate 4-semialdehyde + NADPH + H(+) [RHEA:15761]
Step 2 of 5: aspartate-semialdehyde dehydrogenase (EC 1.2.1.11). Genes: asd (Q765_19045, A0A0A2LZZ7)
  L-aspartate 4-semialdehyde + phosphate + NADP(+) = 4-phospho-L-aspartate + NADPH + H(+) [RHEA:24284]
Step 4 of 5: homoserine kinase (EC 2.7.1.39). Genes: thrB (Q765_10015, A0A0A2M2R5)
  L-homoserine + ATP = O-phospho-L-homoserine + ADP + H(+) [RHEA:13985]
Step 5 of 5: threonine synthase (EC 4.2.3.1). Genes: Q765_10005 (A0A0A2M515)
  O-phospho-L-homoserine + H2O = L-threonine + phosphate [RHEA:10840]
